methylerythritol phosphate pathway I

Organism: Volvox carteri
Source: VcarteriCyc enzyme list, placed on PMN pathways by enzyme name (computationally predicted pathway/genome database)

Steps:
1. H+ + pyruvate + D-glyceraldehyde 3-phosphate => 1-deoxy-D-xylulose 5-phosphate + CO2 (EC 2.2.1.7; DXS-RXN)
   enzyme: 1-deoxy-D-xylulose-5-phosphate synthase, encoded by Vocar.0015s0136, Vocar.0051s0010
2. 1-deoxy-D-xylulose 5-phosphate + NADPH + H+ => 2-C-methyl-D-erythritol 4-phosphate + NADP+ (EC 1.1.1.267; DXPREDISOM-RXN)
   enzyme: 1-deoxy-D-xylulose 5-phosphate reductoisomerase, encoded by Vocar.0007s0155
3. H+ + 2-C-methyl-D-erythritol 4-phosphate + CTP => 4-(cytidine 5'-diphospho)-2-C-methyl-D-erythritol + diphosphate (EC 2.7.7.60; 2.7.7.60-RXN)
   enzyme: 2-C-methyl-D-erythritol 4-phosphate cytidylyltransferase, encoded by Vocar.0058s0008
4. 4-(cytidine 5'-diphospho)-2-C-methyl-D-erythritol + ATP => H+ + 2-phospho-4-(cytidine 5'-diphospho)-2-C-methyl-D-erythritol + ADP (EC 2.7.1.148; 2.7.1.148-RXN)
   enzyme: 4-(cytidine 5'-diphospho)-2-C-methyl-D-erythritol kinase, encoded by Vocar.0001s1567
5. 2-phospho-4-(cytidine 5'-diphospho)-2-C-methyl-D-erythritol => 2-C-methyl-D-erythritol-2,4-cyclodiphosphate + CMP (EC 4.6.1.12; RXN0-302)
   enzyme: 2-C-methyl-D-erythritol 2,4-cyclodiphosphate synthase, encoded by Vocar.0006s0178
6. 2-C-methyl-D-erythritol-2,4-cyclodiphosphate + a reduced flavodoxin => (E)-4-hydroxy-3-methylbut-2-en-1-yl diphosphate + an oxidized flavodoxin + H2O + H+ (EC 1.17.7.3; RXN-15878)
   no enzyme is linked to this step in the database
7. (E)-4-hydroxy-3-methylbut-2-en-1-yl diphosphate + 2 reduced ferredoxin [iron-sulfur] cluster + 2 H+ => 3-methylbut-3-en-1-yl diphosphate + 2 oxidized ferredoxin [iron-sulfur] cluster + H2O (EC 1.17.7.4; ISPH2-RXN)
   enzyme: isopentenyl-diphosphate:NAD(P)+ oxidoreductase, encoded by Vocar.0065s0012
8. 3-methylbut-3-en-1-yl diphosphate <=> prenyl diphosphate (EC 5.3.3.2; IPPISOM-RXN)
   enzyme: isopentenyl-diphosphate Delta-isomerase, encoded by Vocar.0042s0071, Vocar.0020s0037, Vocar.0014s0248
9. (E)-4-hydroxy-3-methylbut-2-en-1-yl diphosphate + 2 reduced ferredoxin [iron-sulfur] cluster + 2 H+ => prenyl diphosphate + 2 oxidized ferredoxin [iron-sulfur] cluster + H2O (EC 1.17.7.4; RXN0-884)
   enzyme: dimethylallyl-diphosphate:NAD(P)+ oxidoreductase, encoded by Vocar.0065s0012
   follows step 6

Genes (10): Vocar.0015s0136, Vocar.0051s0010, Vocar.0007s0155, Vocar.0058s0008, Vocar.0001s1567, Vocar.0006s0178, Vocar.0065s0012, Vocar.0042s0071, Vocar.0020s0037, Vocar.0014s0248

Identifier: NONMEVIPP-PWY
Synonyms: nonmevalonate isopentenyl diphosphate biosynthesis; methylerythritol phosphate degradation; MEP degradation; deoxyxylulose phosphate pathway; DOXP pathway; Rohmer pathway; isopentenyl diphosphate biosynthesis -- mevalonate-independent; nonmevalonate isoprenoid pathway; MEP pathway
Pathway class: Methylerythritol Phosphate Pathways
Part of: superpathway of geranylgeranyl diphosphate biosynthesis II (via MEP)
Linked pathways: 3-methylbut-3-en-1-yl diphosphate -> geranyl diphosphate biosynthesis -> Polyprenyl Biosynthesis; prenyl diphosphate -> geranyl diphosphate biosynthesis; D-glyceraldehyde 3-phosphate -> Glycolysis; pyruvate -> Glycolysis
Evidence in the reference record: experimental

Summary (from the reference record of this pathway):
General Information: The biosynthesis of isopentenyl diphosphate (IPP) occurs via two distinct routes: the mevalonate pathway I (MVA pathway) and the methylerythritol phosphate pathway I (MEP pathway, this pathway). In the former, IPP is synthesized from the condensation of three acetyl-CoA molecules; in contrast, in the MEP pathway IPP is synthesized via the condensation of pyruvate and D-glyceraldehyde 3-phosphate. For many years, the MVA pathway was considered to be the sole source of IPP in all living organisms, however, several inconsistencies led to the discovery of the MEP pathway in bacteria and plants. In plants the MVA pathway is located in the cytosol whilst the MEP pathway is found in plastids. In addition to the plastids of plants, the MEP pathway is present in many bacteria. However, it is not present in mammals.
